Protein biosynthesis > organelle machinery > plastidial ribosome > small ribosomal subunit proteome > component psRPS7
Avicennia marina, MapMan bin assignment (PLAZA 5.0)

Identifier: 17.7.2.2.7
Parent bin: Protein biosynthesis > organelle machinery > plastidial ribosome > small ribosomal subunit proteome

Genes assigned to this bin (1):
- MSTRG.26838
